# RNA processing > RNA modification > methylthiolation

Organism: Secale cereale
Source: MapMan bin assignment (PLAZA 5.0)

RNA processing > RNA modification > methylthiolation > tRNA methylthiotransferase (1):
GWHGASIY008880

Identifier: 16.5.6
Parent bin: RNA processing > RNA modification
Child terms with annotated genes: RNA processing > RNA modification > methylthiolation > tRNA methylthiotransferase (1)
